UDP-N-acetyl-alpha-D-glucosamine biosynthesis in Lasiodiplodia theobromae

Class: Nucleotide-sugar biosynthesis. Proteins placed by automatic annotation (unreviewed entries).

Sub-pathway: N-acetyl-alpha-D-glucosamine 1-phosphate from alpha-D-glucosamine 6-phosphate (route I)
Step 1 of 2: glucosamine-phosphate N-acetyltransferase (EC 2.3.1.4). Genes: GNA1 (DBV05_g11435, A0A5N5CX11)
  D-glucosamine 6-phosphate + acetyl-CoA = N-acetyl-D-glucosamine 6-phosphate + CoA + H(+) [RHEA:10292]
Step 2 of 2: phosphoacetylglucosamine mutase (EC 5.4.2.3). Genes: PGM3 (DBV05_g5366, A0A5N5DE98)
  N-acetyl-alpha-D-glucosamine 1-phosphate = N-acetyl-D-glucosamine 6-phosphate [RHEA:23804]

Sub-pathway: alpha-D-glucosamine 6-phosphate from D-fructose 6-phosphate
Step 1 of 1: glutamine--fructose-6-phosphate transaminase (isomerizing) (EC 2.6.1.16). Genes: GFA1 (DBV05_g9782, A0A5N5D1P0)
  D-fructose 6-phosphate + L-glutamine = D-glucosamine 6-phosphate + L-glutamate [RHEA:13237]

Not placed at a step:
Other members. Genes: DBV05_g10377 (A0A5N5CZX3), DBV05_g3707 (A0A5N5DIF6)
